# KEGG_SMALL_SUBUNIT_RIBOSOMAL_PROTEIN_S10E

Organism: Populus trichocarpa
Source: PlantGSEA

small subunit ribosomal protein S10e

Genes (4):
Potri.004G073500, Potri.005G040100, Potri.013G027900, Potri.017G146700
